One subsystem of EMBL GEMs Nocardia amikacinitolerans NBRC 108937, a genome-scale metabolic model of Nocardia amikacinitolerans NBRC 108937: 12 reactions and 7 genes.
The model file names no subsystems; reactions are grouped by the subsystem or pathway that their identifiers have in BiGG, VMH, KEGG or MetaCyc, so a group may be only a fragment of its pathway.

1. Benzyl alcohol dehydrogenase, EC 1.1.1.90
   NAD+ + Benzyl alcohol ⇌ H+ + NADH + Benzaldehyde  (cytosol)
   Genes: WP_067778351.1 or WP_067791797.1

2. Benzaldehyde dehydrogenase, EC 1.2.1.29
   H2O + NAD+ + Benzaldehyde → 2 H+ + NADH + Benzoate  (cytosol)
   Genes: WP_067789250.1

3. Benzoate CoA ligase, EC 6.2.1.25
   ATP + CoA + 4 H+ + Benzoate → AMP + Diphosphate + Benzoyl-CoA  (cytosol)
   Genes: WP_067788455.1

4. Succinyl:benzoate CoA transferase
   4 H+ + Succinyl-CoA + Benzoate ⇌ Succinate + Benzoyl-CoA  (cytosol)

5. Benzylsuccinate CoA-transferase, EC 2.8.3.15
   Succinyl-CoA + Benzylsuccinate ⇌ Succinate + Benzylsuccinyl-CoA  (cytosol)

6. Succinyl:4-hydroxybenzoate CoA transferase
   4-Hydroxybenzoate + Succinyl-CoA ⇌ Succinate + 4 hydroxybenoyl CoA  (cytosol)

7. Benzylsuccinyl-CoA dehydrogenase
   FADH2 + E-Phenylitaconyl-CoA → FAD + Benzylsuccinyl-CoA  (cytosol)
   Genes: WP_067787988.1

8. Benzylsuccinate synthase, EC 4.1.99.11
   Fumarate + Toluene ⇌ Benzylsuccinate  (cytosol)

9. Phenylitaconyl-CoA hydratase, EC 4.2.1.-
   H2O + E-Phenylitaconyl-CoA ⇌ (Hydroxymethylphenyl)succinyl-CoA  (cytosol)
   Genes: WP_084483072.1

10. 2-[hydroxy(phenyl)methyl]-succinyl-CoA dehydrogenase
   NAD+ + (Hydroxymethylphenyl)succinyl-CoA ⇌ H+ + NADH + O-Succinylbenzoyl-CoA  (cytosol)

11. VNDH 2, EC 1.2.1.64
   H2O + NAD+ + 4-Hydroxybenzaldehyde → 4-Hydroxybenzoate + 2 H+ + NADH  (cytosol)
   Genes: WP_067783027.1

12. 4-hydroxybenzoate--coenzyme A ligase, EC 6.2.1.27
   4-Hydroxybenzoate + ATP + CoA → AMP + Diphosphate + 4 hydroxybenoyl CoA  (cytosol)
   Genes: WP_067788455.1

Subsystem: Aromatic Compound degradation